UDP-alpha-D-glucuronate biosynthesis in Mesonia hippocampi

Class: Nucleotide-sugar biosynthesis. Proteins placed by automatic annotation (unreviewed entries).

Sub-pathway: UDP-alpha-D-glucuronate from UDP-alpha-D-glucose
Step 1 of 1: UDP-glucose 6-dehydrogenase (EC 1.1.1.22). Genes: GGR32_000461 (A0A840ETE7)
  UDP-alpha-D-glucose + 2 NAD(+) + H2O = UDP-alpha-D-glucuronate + 2 NADH + 3 H(+) [RHEA:23596]
